MapMan bin: Cellular respiration > oxidative phosphorylation > NADH dehydrogenase complex > non-core modules
Species: Helianthus annuus
Database: MapMan bin assignment (PLAZA 5.0)
Identifier: 2.4.1.4
Parent bin: Cellular respiration > oxidative phosphorylation > NADH dehydrogenase complex
Child terms with annotated genes: Cellular respiration > oxidative phosphorylation > NADH dehydrogenase complex > non-core modules > alpha subcomplex (16); Cellular respiration > oxidative phosphorylation > NADH dehydrogenase complex > non-core modules > carbonic anhydrase component (gamma-CA) (4); Cellular respiration > oxidative phosphorylation > NADH dehydrogenase complex > non-core modules > component CAL (1); Cellular respiration > oxidative phosphorylation > NADH dehydrogenase complex > non-core modules > beta subcomplex (18); Cellular respiration > oxidative phosphorylation > NADH dehydrogenase complex > non-core modules > component NduFS4 (4); Cellular respiration > oxidative phosphorylation > NADH dehydrogenase complex > non-core modules > component NduFS5 (4); Cellular respiration > oxidative phosphorylation > NADH dehydrogenase complex > non-core modules > component NduFS6 (1); Cellular respiration > oxidative phosphorylation > NADH dehydrogenase complex > non-core modules > component NDUFC1 (2); Cellular respiration > oxidative phosphorylation > NADH dehydrogenase complex > non-core modules > component NDUFC2 (2); Cellular respiration > oxidative phosphorylation > NADH dehydrogenase complex > non-core modules > component P1 (1); Cellular respiration > oxidative phosphorylation > NADH dehydrogenase complex > non-core modules > component P2 (2)

Cellular respiration > oxidative phosphorylation > NADH dehydrogenase complex > non-core modules > alpha subcomplex (16):
- HanXRQChr15g0494181
- HanXRQChr13g0410171
- HanXRQChr14g0434271
- HanXRQChr05g0152631
- HanXRQChr12g0381881
- HanXRQChr16g0521331
- HanXRQChr08g0228171
- HanXRQChr05g0134241
- HanXRQChr01g0014941
- HanXRQChr10g0304961
- HanXRQChr13g0423241
- HanXRQChr03g0079731
- HanXRQChr06g0183261
- HanXRQChr03g0080011
- HanXRQChr03g0093001
- HanXRQChr11g0341771

Cellular respiration > oxidative phosphorylation > NADH dehydrogenase complex > non-core modules > carbonic anhydrase component (gamma-CA) (4):
- HanXRQChr09g0269011
- HanXRQChr15g0482281
- HanXRQChr16g0501531
- HanXRQChr16g0530641

Cellular respiration > oxidative phosphorylation > NADH dehydrogenase complex > non-core modules > component CAL (1):
HanXRQChr16g0498051

Cellular respiration > oxidative phosphorylation > NADH dehydrogenase complex > non-core modules > beta subcomplex (18):
HanXRQChr10g0294281, HanXRQChr12g0365891, HanXRQChr15g0478311, HanXRQChr11g0343801, HanXRQChr08g0226081, HanXRQChr03g0064531, HanXRQChr09g0243241, HanXRQChr17g0555751, HanXRQChr08g0213481, HanXRQChr10g0292781, HanXRQChr13g0388231, HanXRQChr10g0285581, HanXRQChr17g0544121, HanXRQChr13g0396371, HanXRQChr17g0564261, HanXRQChr13g0391011, HanXRQChr17g0554651, HanXRQChr16g0517341

Cellular respiration > oxidative phosphorylation > NADH dehydrogenase complex > non-core modules > component NduFS4 (4):
- HanXRQChr11g0323111
- HanXRQChr12g0366921
- HanXRQChr15g0494981
- HanXRQChr15g0494991

Cellular respiration > oxidative phosphorylation > NADH dehydrogenase complex > non-core modules > component NduFS5 (4):
HanXRQChr17g0538761, HanXRQChr08g0223921, HanXRQChr06g0173941, HanXRQChr09g0263651

Cellular respiration > oxidative phosphorylation > NADH dehydrogenase complex > non-core modules > component NduFS6 (1):
- HanXRQChr03g0088421

Cellular respiration > oxidative phosphorylation > NADH dehydrogenase complex > non-core modules > component NDUFC1 (2):
- HanXRQChr08g0209231
- HanXRQChr02g0054711

Cellular respiration > oxidative phosphorylation > NADH dehydrogenase complex > non-core modules > component NDUFC2 (2):
- HanXRQChr09g0257861
- HanXRQChr14g0439061

Cellular respiration > oxidative phosphorylation > NADH dehydrogenase complex > non-core modules > component P1 (1):
- HanXRQChr12g0372221

Cellular respiration > oxidative phosphorylation > NADH dehydrogenase complex > non-core modules > component P2 (2):
- HanXRQChr11g0324151
- HanXRQChr13g0397481
